Pathway: Chagas disease - Hipposideros armiger (great roundleaf bat)
KEGG pathway hai05142
Organism: Hipposideros armiger (great roundleaf bat) (Eukaryotes > Animals > Mammals > Chiroptera)
Derived from the reference map by orthology, which does not show that the pathway is active here.
Class: Human Diseases > Infectious disease: parasitic

Interactions and regulation (reference wiring, genes placed by orthology)
* Key: -> activation, -| inhibition, => induced expression, =| repressed expression, --- binding, -+- dissociation, ..> indirect effect, -/- lost interaction, ... state change.
* TLR4 -> TICAM1 (indirect effect)
* TICAM1 => IFNB1; CCL5 (indirect effect)
* IFNG -> IFNGR1/IFNGR2/109376141 [IFNGR1]
* IFNGR1/IFNGR2/109376141 [IFNGR1] -> NOS2 (indirect effect)
* TNF -> TNFRSF1A
* TNFRSF1A -> NOS2 (indirect effect)
* TLR2 -> MYD88
* MYD88 -> IRAK1/IRAK4
* MYD88 -> NOS2 (indirect effect)
* IRAK1/IRAK4 -> TRAF6
* TRAF6 -> MAP2K4; IKBKG/CHUK/IKBKB (indirect effect)
* TRAF6 -> MAPK3/MAPK1; MAPK14 group (MAPK14, MAPK13, MAPK12, MAPK11) (phosphorylation, indirect effect)
* MAP2K4 -> MAPK8/MAPK9/109377948 [JNK] (phosphorylation)
* MAPK8/MAPK9/109377948 [JNK] -> FOS/JUN/109371257 [JUN] (phosphorylation)
* FOS/JUN/109371257 [JUN] => IFNB1; CCL5; TNF; IL12A/IL12B; IL6; CXCL8; 109379755 [CCL3]/109379758 [CCL3]
* MAPK14 group -> FOS/JUN/109371257 [JUN]
* MAPK14 group -> PPP2R1A group (PPP2R1A, PPP2R1B, PPP2R2C, PPP2R2D, PPP2R2A, PPP2CA, PPP2CB, 109392769 [PPP2R2]) (indirect effect)
* PPP2R1A group -| IRAK1/IRAK4 (dephosphorylation)
* MAPK3/MAPK1 -> FOS/JUN/109371257 [JUN]
* IKBKG/CHUK/IKBKB phosphorylates NFKBIA
* NFKBIA -+- NFKB1/RELA
* NFKB1/RELA -> PPP2R1A group
* NFKB1/RELA => IL1B
* 109375839 [TLR9] -> MYD88
* CALR/109376402 [CALR] -| C1QA/C1QB/C1QC
* IL10 -| NOS2 (indirect effect)
* TGFB1/TGFB2/TGFB3 -| NOS2 (indirect effect)
* ACE/109380275 [ACE] -| KNG1
* KNG1 -> BDKRB2
* BDKRB2 -> GNA11 group (GNA11, GNA14, GNA15, 109385746 [GNAQ])
* GNA11 group -> PLCB4 group (PLCB4, PLCB1, PLCB2, PLCB3) (indirect effect)
* GNAI3/GNAI2/GNAI1 -> PLCB4 group (indirect effect)
* GNAL/109380071 [GNAS]/109380072 [GNAS] -> ADCY1 (indirect effect)
* PIK3R3 group (PIK3R3, PIK3R2, PIK3R1, PIK3CA, PIK3CD, PIK3CB) -> AKT2 group (AKT2, AKT1, AKT3, 109385878 [AKT]) via Phosphatidylinositol-3,4,5-trisphosphate
* FASLG -> FAS
* FAS -> FADD
* FADD -> CASP8
* FADD --- CFLAR
* CFLAR -| CASP8
* TNFRSF1A -> FADD (indirect effect)
* the complex of TGFBR1 + TGFBR2 -> SMAD2 (phosphorylation)
* SMAD2 => SERPINE1
* FAS -> CASP8 (indirect effect)
* CASP8 -> NFKBIA (indirect effect)
* NFKB1/RELA => IL2
* the complex of 109378262 [TRBV] + CD3D group (CD3D, CD3E, CD3G, CD247) -> CASP8 (indirect effect)

Genes
* PIK3CA (109372681): phosphatidylinositol 4,5-bisphosphate 3-kinase catalytic subunit alpha isoform isoform X1 [K00922; EC 2.7.1.153]
* PIK3CD (109381238): phosphatidylinositol 4,5-bisphosphate 3-kinase catalytic subunit delta isoform [K00922; EC 2.7.1.153]
* PIK3CB (109394108): phosphatidylinositol 4,5-bisphosphate 3-kinase catalytic subunit beta isoform [K00922; EC 2.7.1.153]
* 109380275: angiotensin-converting enzyme-like isoform X1 [K01283; EC 3.4.15.1]
* ACE (109380308): angiotensin-converting enzyme isoform X1 [K01283; EC 3.4.15.1]
* FADD (109389315): FAS-associated death domain protein [K02373]
* NFKB1 (109372541): nuclear factor NF-kappa-B p105 subunit isoform X1 [K02580]
* PIK3R3 (109373811): phosphatidylinositol 3-kinase regulatory subunit gamma isoform X1 [K02649]
* PIK3R2 (109382484): phosphatidylinositol 3-kinase regulatory subunit beta [K02649]
* PIK3R1 (109395865): phosphatidylinositol 3-kinase regulatory subunit alpha isoform X1 [K02649]
* TNF (109373073): tumor necrosis factor isoform X1 [K03156]
* TNFRSF1A (109373644): tumor necrosis factor receptor superfamily member 1A [K03158]
* TRAF6 (109381153): TNF receptor-associated factor 6 isoform X1 [K03175; EC 2.3.2.27]
* PPP2R1A (109377484): serine/threonine-protein phosphatase 2A 65 kDa regulatory subunit A alpha isoform [K03456]
* PPP2R1B (109388695): serine/threonine-protein phosphatase 2A 65 kDa regulatory subunit A beta isoform isoform X1 [K03456]
* KNG1 (109371464): kininogen-1 isoform X1 [K03898]
* BDKRB2 (109382719): B2 bradykinin receptor [K03916]
* SERPINE1 (109385046): plasminogen activator inhibitor 1 [K03982]
* C1QA (109396736): complement C1q subcomponent subunit A isoform X1 [K03986]
* C1QB (109396733): complement C1q subcomponent subunit B [K03987]
* C1QC (109396734): complement C1q subcomponent subunit C [K03988]
* PPP2R2C (109374120): protein phosphatase 2, regulatory subunit B, gamma [K04354]
* PPP2R2D (109383556): serine/threonine-protein phosphatase 2A 55 kDa regulatory subunit B delta isoform isoform X1 [K04354]
* PPP2R2A (109391741): serine/threonine-protein phosphatase 2A 55 kDa regulatory subunit B alpha isoform [K04354]
* 109392769: serine/threonine-protein phosphatase 2A 55 kDa regulatory subunit B beta isoform-like [K04354]
* MAPK3 (109385803): mitogen-activated protein kinase 3 isoform X1 [K04371; EC 2.7.11.24]
* MAPK1 (109394900): mitogen-activated protein kinase 1 [K04371; EC 2.7.11.24]
* FOS (109381526): proto-oncogene c-Fos [K04379]
* PPP2CA (109382627): serine/threonine-protein phosphatase 2A catalytic subunit alpha isoform isoform X1 [K04382; EC 3.1.3.16]
* PPP2CB (109382969): serine/threonine-protein phosphatase 2A catalytic subunit beta isoform [K04382; EC 3.1.3.16]
* TGFBR2 (109394441): TGF-beta receptor type-2 [K04388; EC 2.7.11.30]
* FASLG (109385146): tumor necrosis factor ligand superfamily member 6 [K04389]
* FAS (109377126): tumor necrosis factor receptor superfamily member 6 [K04390]
* CASP8 (109379228): caspase-8 [K04398; EC 3.4.22.61]
* MAP2K4 (109389137): dual specificity mitogen-activated protein kinase kinase 4 isoform X1 [K04430; EC 2.7.12.2]
* 109377948: mitogen-activated protein kinase 10 [K04440; EC 2.7.11.24]
* MAPK8 (109392215): mitogen-activated protein kinase 8 isoform X1 [K04440; EC 2.7.11.24]
* MAPK9 (109392748): mitogen-activated protein kinase 9 [K04440; EC 2.7.11.24]
* MAPK14 (109395979): mitogen-activated protein kinase 14 isoform X1 [K04441; EC 2.7.11.24]
* MAPK13 (109395980): mitogen-activated protein kinase 13 isoform X1 [K04441; EC 2.7.11.24]
* MAPK12 (109396629): mitogen-activated protein kinase 12 isoform X1 [K04441; EC 2.7.11.24]
* MAPK11 (109396630): mitogen-activated protein kinase 11 isoform X1 [K04441; EC 2.7.11.24]
* JUN (109371251): transcription factor AP-1 [K04448]
* 109371257: transcription factor AP-1 [K04448]
* AKT2 (109374859): RAC-beta serine/threonine-protein kinase [K04456; EC 2.7.11.1]
* AKT1 (109381083): RAC-alpha serine/threonine-protein kinase [K04456; EC 2.7.11.1]
* AKT3 (109385353): RAC-gamma serine/threonine-protein kinase isoform X1 [K04456; EC 2.7.11.1]
* 109385878: RAC-beta serine/threonine-protein kinase-like isoform X1 [K04456; EC 2.7.11.1]
* CHUK (109379632): inhibitor of nuclear factor kappa-B kinase subunit alpha isoform X1 [K04467; EC 2.7.11.10]
* SMAD2 (109388212): mothers against decapentaplegic homolog 2 isoform X1 [K04500]
* IL1B (109393524): interleukin-1 beta isoform X1 [K04519]
* GNAI3 (109375288): guanine nucleotide-binding protein G(k) subunit alpha [K04630]
* GNAI2 (109377665): guanine nucleotide-binding protein G(i) subunit alpha-2 [K04630]
* GNAI1 (109392892): guanine nucleotide-binding protein G(i) subunit alpha-1 [K04630]
* 109380071: guanine nucleotide-binding protein G(s) subunit alpha isoforms XLas isoform X1 [K04632]
* 109380072: neuroendocrine secretory protein 55 [K04632]
* GNAL (109373565): guanine nucleotide-binding protein G(olf) subunit alpha isoform X1 [K04633]
* 109385746: guanine nucleotide-binding protein G(q) subunit alpha-like [K04634]
* GNA11 (109388624): guanine nucleotide-binding protein subunit alpha-11 [K04635]
* GNA14 (109385757): guanine nucleotide-binding protein subunit alpha-14 isoform X1 [K04636]
* GNA15 (109388646): guanine nucleotide-binding protein subunit alpha-15 [K04637]
* TGFBR1 (109386421): TGF-beta receptor type-1 [K04674; EC 2.7.11.30]
* IFNG (109381671): interferon gamma [K04687]
* CFLAR (109379239): CASP8 and FADD-like apoptosis regulator isoform X1 [K04724]
* MYD88 (109393491): myeloid differentiation primary response protein MyD88 [K04729]
* IRAK1 (109394352): interleukin-1 receptor-associated kinase 1 [K04730; EC 2.7.11.1]
* IRAK4 (109388403): interleukin-1 receptor-associated kinase 4 isoform X1 [K04733; EC 2.7.11.1]
* NFKBIA (109383860): NF-kappa-B inhibitor alpha [K04734]
* RELA (109384322): transcription factor p65 isoform X1 [K04735]
* 109376141: interferon gamma receptor 1 [K05132]
* IFNGR1 (109385640): interferon gamma receptor 1 isoform X1 [K05132]
* IFNGR2 (109373230): interferon gamma receptor 2 [K05133]
* IL6 (109387871): interleukin-6 [K05405]
* IL12A (109373148): LOW QUALITY PROTEIN: interleukin-12 subunit alpha [K05406]
* 109379755: regakine-1-like [K05408]
* 109379758: C-C motif chemokine 3-like [K05408]
* IFNB1 (109396418): interferon beta [K05415]
* IL12B (109388897): interleukin-12 subunit beta [K05425]
* IL2 (109395924): interleukin-2 [K05429]
* IL10 (109374504): interleukin-10 [K05443]
* TICAM1 (109388568): TIR domain-containing adapter molecule 1 [K05842]
* PLCB4 (109378976): 1-phosphatidylinositol 4,5-bisphosphate phosphodiesterase beta-4 [K05858; EC 3.1.4.11]
* PLCB1 (109378977): 1-phosphatidylinositol 4,5-bisphosphate phosphodiesterase beta-1 [K05858; EC 3.1.4.11]
* PLCB2 (109383976): LOW QUALITY PROTEIN: 1-phosphatidylinositol 4,5-bisphosphate phosphodiesterase beta-2 [K05858; EC 3.1.4.11]
* PLCB3 (109384329): 1-phosphatidylinositol 4,5-bisphosphate phosphodiesterase beta-3 isoform X1 [K05858; EC 3.1.4.11]
* CD3D (109385283): T-cell surface glycoprotein CD3 delta chain [K06450]
* CD3E (109385284): T-cell surface glycoprotein CD3 epsilon chain isoform X1 [K06451]
* CD3G (109385282): T-cell surface glycoprotein CD3 gamma chain [K06452]
* CD247 (109384944): T-cell surface glycoprotein CD3 zeta chain isoform X1 [K06453]
* IKBKB (109386279): inhibitor of nuclear factor kappa-B kinase subunit beta isoform X1 [K07209; EC 2.7.11.10]
* IKBKG (109377344): NF-kappa-B essential modulator isoform X1 [K07210]
* ADCY1 (109373011): adenylate cyclase type 1 [K08041; EC 4.6.1.1]
* 109376402: LOW QUALITY PROTEIN: calreticulin-like [K08057]
* CALR (109394224): calreticulin [K08057]
* CXCL8 (109394819): interleukin-8 [K10030]
* TLR2 (109382017): toll-like receptor 2 [K10159]
* TLR4 (109385740): toll-like receptor 4 [K10160]
* 109375839: toll-like receptor 9 isoform X1 [K10161]
* 109378262: T-cell receptor beta chain V region [K10785]
* CCL5 (109373168): C-C motif chemokine 5 [K12499]
* NOS2 (109385084): nitric oxide synthase, inducible isoform X1 [K13241; EC 1.14.13.39]
* TGFB1 (109376590): transforming growth factor beta-1 [K13375]
* TGFB2 (109381205): transforming growth factor beta-2 isoform X1 [K13376]
* TGFB3 (109381619): transforming growth factor beta-3 isoform X1 [K13377]
